A KEGG organism pathway
Organism: Kutzneria albida (Prokaryotes > Bacteria > Actinomycetota > Kutzneria)
Derived from the reference map by orthology, which does not show that the pathway is active here.

[Reactions]
  Malonyl-CoA => 3,5,7,9,11,13,15-Heptaoxo-hexadecanoyl-[acp]. 8 Malonyl-CoA + Acyl-carrier protein <=> 3,5,7,9,11,13,15-Heptaoxo-hexadecanoyl-[acp] + 8 CO2 + 8 CoA (R09258, EC 2.3.1.-). Catalysed by minimal PKS ketosynthase (KS/KS alpha): KALB_7831; minimal PKS chain-length factor (CLF/KS beta): KALB_7830; minimal PKS acyl carrier protein: KALB_7829.
  3,5,7,9,11,13,15-Heptaoxo-hexadecanoyl-[acp] <=> 7,9,12-Octaketide intermediate 1 (R09259). Catalysed by minimal PKS ketosynthase (KS/KS alpha): KALB_7831; minimal PKS chain-length factor (CLF/KS beta): KALB_7830; minimal PKS acyl carrier protein: KALB_7829.
  7,9,12-Octaketide intermediate 1 => 7,9,12-Octaketide intermediate 2. 7,9,12-Octaketide intermediate 1 + NADPH + H+ <=> 7,9,12-Octaketide intermediate 2 + NADP+ (R09262, EC 1.1.1.-). Catalysed by ketoreductase: KALB_7825.
  7,9,12-Octaketide intermediate 2 => 7,9,12-Octaketide intermediate 3. 7,9,12-Octaketide intermediate 2 <=> 7,9,12-Octaketide intermediate 3 + 2 H2O (R09265, EC 4.2.1.-). Catalysed by aromatase: KALB_7824.
  Malonamoyl-[acyl-carrier protein] + Malonyl-CoA => 18-Carbamoyl-3,5,7,9,11,13,15,17-octaoxooctadecanoyl-[acp]. Malonamoyl-[acyl-carrier protein] + 8 Malonyl-CoA <=> 18-Carbamoyl-3,5,7,9,11,13,15,17-octaoxooctadecanoyl-[acp] + 8 CO2 + 8 CoA (R11516, EC 2.3.1.260). Catalysed by minimal PKS ketosynthase (KS/KS alpha): KALB_7831; minimal PKS chain-length factor (CLF/KS beta): KALB_7830; minimal PKS acyl carrier protein: KALB_7829.
  18-Carbamoyl-3,5,7,9,11,13,15,17-octaoxooctadecanoyl-[acp] => C-9 Reduced nonaketamide. 18-Carbamoyl-3,5,7,9,11,13,15,17-octaoxooctadecanoyl-[acp] + NADPH + H+ <=> C-9 Reduced nonaketamide + NADP+ (R06642, EC 1.1.1.-). Catalysed by ketoreductase: KALB_7825.
  Malonyl-CoA => 3,5,7,9,11,13,15,17,19-Nonaoxo-eicosanoyl-[acp]. 10 Malonyl-CoA + Acyl-carrier protein <=> 3,5,7,9,11,13,15,17,19-Nonaoxo-eicosanoyl-[acp] + 10 CO2 + 10 CoA (R06643, EC 2.3.1.235, 2.3.1.-). Catalysed by minimal PKS ketosynthase (KS/KS alpha): KALB_7831; minimal PKS chain-length factor (CLF/KS beta): KALB_7830; minimal PKS acyl carrier protein: KALB_7829.
  7,9,12-Decaketide intermediate 1 => 7,9,12-Decaketide intermediate 2. 7,9,12-Decaketide intermediate 1 + NADPH + H+ <=> 7,9,12-Decaketide intermediate 2 + NADP+ (R09263, EC 1.1.1.-). Catalysed by ketoreductase: KALB_7825.
  Acetyl-CoA + Malonyl-CoA => 3,5,7,9,11,13,15-Heptaoxo-hexadecanoyl-[acp]. Acetyl-CoA + 7 Malonyl-CoA + Acyl-carrier protein <=> 3,5,7,9,11,13,15-Heptaoxo-hexadecanoyl-[acp] + 7 CO2 + 7 CoA (R06635, EC 2.3.1.-). Catalysed by minimal PKS ketosynthase (KS/KS alpha): KALB_7831; minimal PKS chain-length factor (CLF/KS beta): KALB_7830; minimal PKS acyl carrier protein: KALB_7829.
  Butanoyl-CoA + Malonyl-CoA => 3,5,7,9,11,13,15-Heptaoxo-octadecanoyl-[acp]. Butanoyl-CoA + 7 Malonyl-CoA + Acyl-carrier protein <=> 3,5,7,9,11,13,15-Heptaoxo-octadecanoyl-[acp] + 7 CO2 + 7 CoA (R06637, EC 2.3.1.-). Catalysed by minimal PKS ketosynthase (KS/KS alpha): KALB_7831; minimal PKS chain-length factor (CLF/KS beta): KALB_7830; minimal PKS acyl carrier protein: KALB_7829.
  Malonyl-CoA + Propanoyl-CoA => 3,5,7,9,11,13,15,17,19-Nonaoxo-henicosanoyl-[acp]. Propanoyl-CoA + 9 Malonyl-CoA + Acyl-carrier protein <=> 3,5,7,9,11,13,15,17,19-Nonaoxo-henicosanoyl-[acp] + 9 CO2 + 9 CoA (R06644, EC 2.3.1.-). Catalysed by minimal PKS ketosynthase (KS/KS alpha): KALB_7831; minimal PKS chain-length factor (CLF/KS beta): KALB_7830; minimal PKS acyl carrier protein: KALB_7829.
  Links 7,9,12-Decaketide intermediate 4 and 7,9,12-Decaketide intermediate 5. 7,9,12-Decaketide intermediate 4 + NADPH + H+ <=> 7,9,12-Decaketide intermediate 5 + NADP+ (R09264, EC 1.1.1.-). Catalysed by ketoreductase: KALB_7825.
  Butanoyl-CoA + Malonyl-CoA => 3,5,7,9,11,13,15,17,19-Nonaoxo-docosanoyl-[acp]. Butanoyl-CoA + 9 Malonyl-CoA + Acyl-carrier protein <=> 3,5,7,9,11,13,15,17,19-Nonaoxo-docosanoyl-[acp] + 9 CO2 + 9 CoA (R06645, EC 2.3.1.-). Catalysed by minimal PKS ketosynthase (KS/KS alpha): KALB_7831; minimal PKS chain-length factor (CLF/KS beta): KALB_7830; minimal PKS acyl carrier protein: KALB_7829.

The pathway described above: Biosynthesis of type II polyketide backbone - Kutzneria albida
KEGG pathway kal01056
Class: Metabolism > Metabolism of terpenoids and polyketides

[Modules complete in this genome]
  Type II polyketide backbone biosynthesis, acyl-CoA + malonyl-CoA => polyketide (M00778)
